NAD salvage pathway V (PNC V cycle)

Organism: Arabidopsis lyrata
Source: AlyrataCyc enzyme list, placed on PMN pathways by enzyme name (computationally predicted pathway/genome database)

Reactions in order:
1. nicotinamide + H2O => ammonium + nicotinate (EC 3.5.1.19; NICOTINAMID-RXN)
   enzyme: nicotinamidase, encoded by AL6G34450, AL6G19810, AL3G31130, AL1G19410, AL4G12110
   follows step 5
2. nicotinate + 5-phospho-α-D-ribose 1-diphosphate + ATP + H2O => β-nicotinate D-ribonucleotide + diphosphate + ADP + phosphate (EC 6.3.4.21; NICOTINATEPRIBOSYLTRANS-RXN)
   enzyme: nicotinate phosphoribosyltransferase, encoded by AL7G13700, AL4G13330
3. β-nicotinate D-ribonucleotide + ATP + H+ => nicotinate adenine dinucleotide + diphosphate (EC 2.7.7.18; NICONUCADENYLYLTRAN-RXN)
   enzyme: nicotinate-mononucleotide adenylyltransferase, encoded by AL8G31370
4. ATP + nicotinate adenine dinucleotide + L-glutamine + H2O => H+ + L-glutamate + AMP + diphosphate + NAD+ (EC 6.3.5.1; NAD-SYNTH-GLN-RXN)
   enzyme: NAD+ synthetase, glutamine dependent, encoded by AL1G63080
5. a [histone]-N6-acetyl-L-lysine + NAD+ + H2O => a [histone]-L-lysine + 2''-O-acetyl-ADP-ribose + nicotinamide (EC 2.3.1.286; RXN-15025)
   no enzyme is linked to this step in the database

Genes (9): AL6G34450, AL6G19810, AL3G31130, AL1G19410, AL4G12110, AL7G13700, AL4G13330, AL8G31370, AL1G63080

Identifier: PWY3O-4107
Synonyms: Preiss-Handler pathway
Pathway class: NAD Biosynthesis
Linked pathways: β-nicotinate D-ribonucleotide -> NAD de novo biosynthesis II (from tryptophan) -> nicotinate riboside salvage pathway I; nicotinamide -> nicotinamide riboside salvage pathway II; NAD+ -> NAD salvage pathway IV (from nicotinamide riboside)
Evidence in the reference record: computational
References: PMID 11884393

Summary (from the reference record of this pathway):
Nicotinamide adenine dinucleotide (NAD) is an essential cofactor for cellular redox reactions and energy metabolism. NAD also has been shown to be an important substrate in a variety of biological processes, including transcriptional regulation, DNA repair, calcium-dependent signaling pathways, calorie-restriction-mediated life-span extension and age-associated diseases [PMID 12736687, 12648681]. NAD appears to affect these processes by regulating the Sir2p family of NAD-dependent deacetylases (Sirtuins) [PMID 12648681]. 

There are a number of pathways for NAD biosynthesis. In yeast and most other organisms, the two major pathways are de novo synthesis of NAD (the de novo pathway) and regeneration of NAD from its nicotinamide degradation products (the NAD salvage pathway) [PMID 12972620, 12648681]. NAD is synthesized de novo from tryptophan via kynurenine [PMID 12972620]. In this pathway tryptophan is converted to nicotinic acid mononucleotide (NAMN) in 6 enzymatic steps (catalyzed by Bna1-2p, and Bna4-7p) and one non-enzymatic step [PMID 12972620]. At NAMN the de novo pathway converges with the NAD salvage pathway and the last two steps to NAD are shared [PMID 12972620, 12648681]. In the yeast NAD salvage pathway, the vitamin precursors nicotinamide and nicotinic acid are converted to NAMN, the point of convergence with the de novo pathway [PMID 12648681]. The steps from nicotinic acid to NAD were elucidated by Preiss and Handler and are sometimes referred to as the Preiss-Handler pathway [PMID 13416279, 13563526]. Yeast can also import extracellular nicotinic acid into the cell by the permease Tna1p and then convert it into NAD via the Preiss-Handler pathway [PMID 12648681].

There are four additional pathways for synthesizing NAD in yeast: two salvage pathways from the vitamin precursor nicotinamide riboside (NR) and two salvage pathways from nicotinic acid riboside (NaR) [PMID 15137942, 17482543, 17914902]. Three of these salvage pathways converge first with the NAD salvage pathway and then with the de novo pathway, while the fourth, the NR salvage pathway I, is independent of both of these pathways. In the NR salvage pathway I, NR is phosphorylated to nicotinamide mononucleotide by the kinase Nrk1p, and then adenylated to NAD by Nma1p or Nma2p [PMID 15137942]. Bacteria such as Haemophilus influenza that lack the enzymes of the de novo and Preiss-Handler pathway can synthesize NAD from NR and nicotinamide mononucleotide as well [PMID 15137942]. Humans also appear to have this NR salvage pathway [PMID 15137942]. Yeast have a second NR salvage pathway (NR salvage pathway II) that is independent of Nrk1p; in NR salvage pathway II NR is split into a ribosyl product and nicotinamide, which is subsequently converted to NAD via enzymes of the NAD salvage pathway and de novo pathway [PMID 17482543]. The initial steps in the two NaR salvage pathways are similar to those of the NR salvage pathways and are catalyzed by the same enzymes; Nrk1p catalyzes the first step in the NR and NaR salvage pathways I and Urh1p and Pnp1p catalyze the first steps of the NR and NaR salvage pathways II [PMID 17914902].
